Thiamine diphosphate biosynthesis in Ligilactobacillus salitolerans

Class: Cofactor biosynthesis. Proteins placed by automatic annotation (unreviewed entries).

Member: tRNA uracil 4-sulfurtransferase (EC 2.8.1.4). Genes: thiI (LFYK43_04260, A0A401IR15)
  [ThiI sulfur-carrier protein]-S-sulfanyl-L-cysteine + a uridine in tRNA + 2 reduced [2Fe-2S]-[ferredoxin] + ATP + H(+) = [ThiI sulfur-carrier protein]-L-cysteine + a 4-thiouridine in tRNA + 2 oxidized [2Fe-2S]-[ferredoxin] + AMP + diphosphate [RHEA:24176]
  [ThiS sulfur-carrier protein]-C-terminal Gly-Gly-AMP + S-sulfanyl-L-cysteinyl-[cysteine desulfurase] + AH2 = [ThiS sulfur-carrier protein]-C-terminal-Gly-aminoethanethioate + L-cysteinyl-[cysteine desulfurase] + A + AMP + 2 H(+) [RHEA:43340]
